Organism: Claveliimonas bilis c-25, genome GCF_020892095.1 (Clostridia); 4 of 8 orthologous groups of one pathway present.

- Pgl, 6-phosphogluconolactonase (COG0363; EC 3.1.1.31): EUBC25_RS04635 (WP_230107026.1, 242 aa)
- Rpe, Ribulose-5-phosphate 3-epimerase (COG0036; EC 5.1.3.1): EUBC25_RS09785 (WP_311135876.1, 247 aa), EUBC25_RS10575 (WP_230105448.1, 220 aa)
- RpiB, Ribose 5-phosphate isomerase B (COG0698; EC 5.3.1.6): EUBC25_RS05640 (WP_230107196.1, 148 aa)
- TalB, Transaldolase (COG0176; EC 2.2.1.2): EUBC25_RS07800 (WP_230104954.1, 218 aa)
Not found in this genome: Zwf (COG0364), Gnd (COG0362), RpiA (COG0120), TktA (COG0021)

Pathway or system: Pentose phosphate pathway.
